Organism: Mesobacillus boroniphilus JCM 21738. Proteins placed by automatic annotation (unreviewed entries).

Other members. Genes: JCM21738_3487 (W4RRT4)

Pathway: butanoate metabolism (lipid metabolism) in Mesobacillus boroniphilus JCM 21738.
